Organism: Roseicitreum antarcticum. Proteins placed by automatic annotation (unreviewed entries).

Sub-pathway: UDP from UMP (UMPK route)
Step 1 of 1: UMP kinase (EC 2.7.4.22). Genes: pyrH (SAMN04488238_103173, A0A1H2VTQ8)
  UMP + ATP = UDP + ADP [RHEA:24400]

Sub-pathway: CTP from UDP
Step 2 of 2: CTP synthase (glutamine hydrolyzing) (EC 6.3.4.2). Genes: pyrG (SAMN04488238_101564, A0A1H2SBV8)
  UTP + L-glutamine + ATP + H2O = CTP + L-glutamate + ADP + phosphate + 2 H(+) [RHEA:26426]
  UTP + NH4(+) + ATP = CTP + ADP + phosphate + 2 H(+) [RHEA:16597]
  L-glutamine + H2O = L-glutamate + NH4(+) [RHEA:15889]

Pathway: CTP biosynthesis via de novo pathway (pyrimidine metabolism) in Roseicitreum antarcticum.
